EMBL GEMs Nocardia arizonensis W9405: Purine and Pyrimidine Biosynthesis
Organism: Nocardia arizonensis W9405
21 reactions and 26 genes.
The model file names no subsystems; reactions are grouped by the subsystem or pathway that their identifiers have in BiGG, VMH, KEGG or MetaCyc, so a group may be only a fragment of its pathway.

reaction | equation | compartment | EC | gene rule | PMID
Adenylosuccinate synthase | L-Aspartate + GTP + IMP => N6-(1,2-Dicarboxyethyl)-AMP + GDP + 2 H+ + Phosphate | cytosol | 6.3.4.4 | WP_054812397.1 or WP_082393142.1 | -
Adenylsuccinate lyase | N6-(1,2-Dicarboxyethyl)-AMP <=> AMP + Fumarate | cytosol | 4.3.2.2 | WP_040714354.1 or WP_054816555.1 | -
Adenylosuccinate lyase | (S)-2-[5-Amino-1-(5-phospho-D-ribosyl)imidazole-4-carboxamido]succinate <=> 5-Amino-1-(5-Phospho-D-ribosyl)imidazole-4-carboxamide + Fumarate | cytosol | 4.3.2.2 | WP_040714354.1 or WP_054816555.1 | -
Phosphoribosylaminoimidazolecarboxamide formyltransferase | 10-Formyltetrahydrofolate + 5-Amino-1-(5-Phospho-D-ribosyl)imidazole-4-carboxamide <=> 5-Formamido-1-(5-phospho-D-ribosyl)imidazole-4-carboxamide + 5,6,7,8-Tetrahydrofolate | cytosol | 2.1.2.3 | WP_054816136.1 | -
IMP cyclohydrolase | H2O + IMP <=> 5-Formamido-1-(5-phospho-D-ribosyl)imidazole-4-carboxamide | cytosol | 3.5.4.10 | WP_054816136.1 | -
Phosphoribosylglycinamide formyltransferase | 10-Formyltetrahydrofolate + N1-(5-Phospho-D-ribosyl)glycinamide <=> N2-Formyl-N1-(5-phospho-D-ribosyl)glycinamide + H+ + 5,6,7,8-Tetrahydrofolate | cytosol | 2.1.2.2 | WP_054816279.1 | -
Phosphoribosylformylglycinamidine synthase | ATP + N2-Formyl-N1-(5-phospho-D-ribosyl)glycinamide + L-Glutamine + H2O => ADP + 2-(Formamido)-N1-(5-phospho-D-ribosyl)acetamidine + L-Glutamate + H+ + Phosphate | cytosol | 6.3.5.3 | WP_054816542.1 and WP_054816547.1 | -
Phosphoribosylaminoimidazole synthase | ATP + 2-(Formamido)-N1-(5-phospho-D-ribosyl)acetamidine => ADP + 5-amino-1-(5-phospho-D-ribosyl)imidazole + 2 H+ + Phosphate | cytosol | 6.3.3.1 | WP_054816535.1 | -
Aspartate carbamoyltransferase | L-Aspartate + Carbamoyl phosphate => N-Carbamoyl-L-aspartate + H+ + Phosphate | cytosol | 2.1.3.2 | WP_054811484.1 | -
Dihydroorotase | (S)-Dihydroorotate + H2O <=> N-Carbamoyl-L-aspartate + H+ | cytosol | 3.5.2.3 | WP_054811485.1 | -
CTP synthase (glutamine) | ATP + L-Glutamine + H2O + UTP => ADP + CTP + L-Glutamate + 2 H+ + Phosphate | cytosol | 6.3.4.2 | WP_054814674.1 | -
Dihydoorotic acid dehydrogenase (quinone8) | (S)-Dihydroorotate + Ubiquinone-8 => Orotate + Ubiquinol-8 | cytosol | - | WP_054813744.1 | -
Orotate phosphoribosyltransferase | Orotidine 5'-phosphate + Diphosphate <=> Orotate + 5-Phospho-alpha-D-ribose 1-diphosphate | cytosol | 2.4.2.10 | WP_054812409.1 | -
Glutamine phosphoribosyldiphosphate amidotransferase | L-Glutamine + H2O + 5-Phospho-alpha-D-ribose 1-diphosphate => L-Glutamate + Diphosphate + 5-Phospho-beta-D-ribosylamine | cytosol | 2.4.2.14 | WP_054811420.1 or WP_054816536.1 | -
Phosphoribosylglycinamide synthase | ATP + Glycine + 5-Phospho-beta-D-ribosylamine <=> ADP + N1-(5-Phospho-D-ribosyl)glycinamide + H+ + Phosphate | cytosol | 6.3.4.13 | WP_054816559.1 | -
Dihydroorotic acid (menaquinone-8) | (S)-Dihydroorotate + Menaquinone 8 => Menaquinol 8 + Orotate | cytosol | - | WP_054813744.1 | -
IMP dehydrogenase | H2O + IMP + NAD+ => H+ + NADH + Xanthosine 5'-phosphate | cytosol | 1.1.1.205 | WP_054812623.1 or WP_054812850.1 or WP_054814883.1 or (WP_054812911.1 and WP_054815738.1 and WP_082393442.1) | -
GMP synthase | ATP + L-Glutamine + H2O + Xanthosine 5'-phosphate => AMP + L-Glutamate + GMP + 2 H+ + Diphosphate | cytosol | 6.3.5.2 | WP_054815737.1 | -
Guanylate kinase  GMPdATP | DATP + GMP <=> DADP + GDP | cytosol | 2.7.4.8 | - | -
Orotidine-5'-phosphate decarboxylase | H+ + Orotidine 5'-phosphate => CO2 + UMP | cytosol | 4.1.1.23 | WP_054811537.1 | -
Phosphoribosylaminoimidazolesuccinocarboxamide synthase | 5-amino-1-(5-phospho-D-ribosyl)imidazole-4-carboxylate + L-Aspartate + ATP => (S)-2-[5-Amino-1-(5-phospho-D-ribosyl)imidazole-4-carboxamido]succinate + ADP + H+ + Phosphate | cytosol | 6.3.2.6 | WP_054813568.1 | -